Purine nucleoside salvage in Oceanivirga miroungae

Class: Purine metabolism. Proteins placed by automatic annotation (unreviewed entries).

Other members. Genes: OMES3154_00515 (A0A6I8MCM3)
